Organism: Chlamydomonas reinhardtii
Source: MapMan bin assignment (PLAZA 5.0)

Genes assigned to this bin (2):
- CHLRE_03g190750v5 (thymidylate kinase)
- CHLRE_03g190800v5 (thymidylate kinase)

MapMan bin: Nucleotide metabolism > deoxynucleotides > salvage pathway > thymidylate kinase
Identifier: 6.3.2.3
Parent bin: Nucleotide metabolism > deoxynucleotides > salvage pathway
